Aromatic Acid Breakdown in Photorhabdus temperata subsp thracensis DSM 15199
Subsystem of EMBL GEMs Photorhabdus temperata subsp thracensis DSM 15199, a genome-scale metabolic model of Photorhabdus temperata subsp thracensis DSM 15199. It holds 3 reactions and 6 genes.
The model file names no subsystems; reactions are grouped by the subsystem or pathway that their identifiers have in BiGG, VMH, KEGG or MetaCyc, so a group may be only a fragment of its pathway.

reaction | equation | compartment | EC | gene rule | PMID
HPA permease | H+ [periplasm] + 3 Hydroxyphenylacetic acid [periplasm] -> H+ [cytosol] + 3 Hydroxyphenylacetic acid [cytosol] | several | - | WP_046975187.1 or WP_046976071.1 | -
HPA monooxygenase | H+ + Nicotinamide adenine dinucleotide - reduced + O2 + 3 Hydroxyphenylacetic acid -> H2O + Nicotinamide adenine dinucleotide + 3-4-Dihydroxyphenylacetate | cytosol | 1.14.14.9 | WP_046975370.1 and WP_046975371.1 | -
Phenylacetic acid transport via outer membrane porin | Phenylacetic acid [extracellular space] <-> Phenylacetic acid [periplasm] | several | - | WP_046976180.1 or WP_046976595.1 | -